Gut microbiome atlas model msp_0883: D-Glutamine and D-glutamate metabolism
Organism: [Clostridium] spiroforme (metagenomic species pangenome msp_0883)
3 reactions.
The model file names no subsystems; reactions are grouped by the subsystem or pathway that their identifiers have in BiGG, VMH, KEGG or MetaCyc, so a group may be only a fragment of its pathway.

1. L-Glutamate racemase, EC 5.1.1.3
   L-Glutamate <=> D-Glutamate  (cytosol)

2. UDP-N-acetylmuramoyl-L-alanine:D-glutamate ligase(ADP-forming), EC 6.3.2.9
   ATP + D-Glutamate + UDP-N-acetylmuramoyl-L-alanine => ADP + Phosphate + H+ + UDP-N-acetylmuramoyl-L-alanyl-D-glutamate  (cytosol)

3. UDP-N-acetylmuramate:L-alanine ligase (ADP-forming), EC 6.3.2.8
   ATP + L-Alanine + UDP-MurNAc => ADP + Phosphate + H+ + UDP-N-acetylmuramoyl-L-alanine  (cytosol)